Tryptophan metabolism in Lentilactobacillus parakefiri
Subsystem of Lactobacillus parakefiri strain OG2 (Tjmoutinho/Lactobacillus), a genome-scale metabolic model of Lentilactobacillus parakefiri. It holds 3 reactions and 2 genes.
The model file names no subsystems; reactions are grouped by the subsystem or pathway that their identifiers have in BiGG, VMH, KEGG or MetaCyc, so a group may be only a fragment of its pathway.

1. rxn03366 (rxn03366_c), EC 1.2.1.-
   H2O + NADP + 5-(2'-Formylethyl)-4,6-dihydroxypicolinate <-> NADPH + 2 H+ + 5-(2'-Carboxyethyl)-4,6-dihydroxypicolinate  (cytosol)
   Genes: 152332_._4_._peg_._2399

2. rxn03365 (rxn03365_c), EC 1.2.1.-
   H2O + NAD + 5-(2'-Formylethyl)-4,6-dihydroxypicolinate <-> NADH + 2 H+ + 5-(2'-Carboxyethyl)-4,6-dihydroxypicolinate  (cytosol)
   Genes: 152332_._4_._peg_._2399

3. Indole-3-acetamide amidohydrolase (rxn02222_c), EC 3.5.1.4
   H2O + Indole-3-acetamide -> NH3 + Indoleacetate  (cytosol)
   Genes: 152332_._4_._peg_._2709

Genes: 152332_._4_._peg_._2399, 152332_._4_._peg_._2709